Organism: Salvia bowleyana
Source: MapMan bin assignment (PLAZA 5.0)

Genes assigned to this bin (1):
- SalBow6G0539

MapMan bin: Cell cycle organisation > organelle division > plastid division > plastid-nucleoid partitioning factor (YLMG1)
Identifier: 13.6.1.6
Parent bin: Cell cycle organisation > organelle division > plastid division
